Organism: Lysinibacillus sphaericus. Proteins placed by automatic annotation (unreviewed entries).

Sub-pathway: 5-phospho-alpha-D-ribose 1-diphosphate from D-ribose 5-phosphate (route I)
Step 1 of 1: ribose-phosphate diphosphokinase (EC 2.7.6.1). Genes: prs (LYSIN_04310, A0A2S5CTV3)
  D-ribose 5-phosphate + ATP = 5-phospho-alpha-D-ribose 1-diphosphate + AMP + H(+) [RHEA:15609]

Not placed at a step:
Member: phosphopentomutase (EC 5.4.2.7). Genes: deoB (LS41612_16735, A0A2S0K399), deoB (LYSIN_02235, A0A2S5D328)
  2-deoxy-alpha-D-ribose 1-phosphate = 2-deoxy-D-ribose 5-phosphate [RHEA:27658]
  alpha-D-ribose 1-phosphate = D-ribose 5-phosphate [RHEA:18793]
Other members. Genes: prs (LS41612_22820, A0A2S0K6J0)

Pathway: 5-phospho-alpha-D-ribose 1-diphosphate biosynthesis (metabolic intermediate biosynthesis) in Lysinibacillus sphaericus.
